A KEGG organism pathway
Organism: Paenacidovorax monticola (Prokaryotes > Bacteria > Betaproteobacteria > Paenacidovorax)
Genes are placed on KEGG's reference pathway by orthology. The organism may not use every step.

Genes
- H9L24_04930: TolC family outer membrane protein [K12340]
- H9L24_21380: TolC family protein [K12340]

The pathway described above: Pertussis - Paenacidovorax monticola
KEGG pathway amon05133
Class: Human Diseases > Infectious disease: bacterial

Pertussis, also known as whooping cough, is an acute respiratory infectious disease caused by a bacteria called Bordetella Pertussis. The characteristic symptoms are paroxysmal cough, inspiratory wheezing and post-tussive vomiting. Following the inhalation of respiratory secretions from an infected individual, bacteria enter the upper respiratory tract and adhere to epithelial cells. Several adhesion factors have been implicated: the filamentous hemagglutinin (FHA), fimbriae, and pertactin (Prn). Pertussis toxin (Ptx) and adenylate cyclase toxin (ACT) have been identified so far as major protein toxins of B. pertussis. PTX is a hexameric AB5-type exotoxin. Catalytic A subunit catalyzes the ADP-ribosylation of the Gi subunits of the heterotrimeric G protein, then inhibits multiple downstream pathways. ACT is able to penetrate the cytoplasmic membrane of host cells and becomes activated through the cleavage and the binding of calmodulin (CaM). Activated ACT converts ATP to cyclic AMP and subverts cellular signaling pathways.
